L-valine degradation in Catharus fuscescens

Class: Amino-acid degradation. Proteins placed by automatic annotation (unreviewed entries).

Member: 3-hydroxyisobutyryl-CoA hydrolase (EC 3.1.2.4). Genes: Hibch (CATFUS_R06458, A0A7L2D4U4)
  3-hydroxy-2-methylpropanoyl-CoA + H2O = 3-hydroxy-2-methylpropanoate + CoA + H(+) [RHEA:20888]
